Rap1 signaling pathway - Leopardus geoffroyi (Geoffroy's cat)
KEGG pathway lgf04015
Organism: Leopardus geoffroyi (Geoffroy's cat) (Eukaryotes > Animals > Mammals > Carnivora)
The steps and any description are KEGG's general ones. This genome's genes are matched to them by orthology.
Class: Environmental Information Processing > Signal transduction

[Interactions and regulation (reference wiring, genes placed by orthology)]
DRD2/CNR1 activates GNAI3 group (GNAI3, GNAI2, GNAI1, GNAO1).
Calcium cation binds CALM3 group (CALM3, CALM2, CALML4, CALM1, CALML6, 123590535 [CALM], 123590817 [CALM]).
CALM3 group activates ADCY1 group (ADCY1, ADCY2, ADCY3, ADCY4, ADCY5, ADCY6, ADCY7, ADCY8, ADCY9).
ADCY1 group activates 3',5'-Cyclic AMP.
3',5'-Cyclic AMP activates RAPGEF3/RAPGEF4.
RAPGEF3/RAPGEF4 activates RAP1A/RAP1B.
MRAS inhibits RAPGEF5.
RAPGEF5 activates RAP1A/RAP1B.
GDP binds RAP1A/RAP1B.
DOCK4 activates RAP1A/RAP1B.
RAP1GAP activates RAP1A/RAP1B.
RAP1A/RAP1B activates APBB1IP, ARAP3, the complex of SRC + FARP2, the complex of VAV2/VAV3/VAV1 + TIAM1, AFDN, KRIT1, RGS14, RASSF5, PRKD2/PRKD3/PRKD1, BRAF, MAP2K3/MAP2K6, PIK3CD group (PIK3CD, PIK3CA, PIK3CB, PIK3R1, PIK3R2, 123597809 [PIK3R1_2_3]) and PLCE1.
RAP1A/RAP1B inhibits ID1 and RALGDS.
RALGDS activates RALA/RALB and RAC1/RAC2/RAC3.
ID1 inhibits THBS1.
ARAP3 activates RHOA.
RHOA activates ACTB/ACTG1.
APBB1IP activates TLN2/TLN1, PFN3 group (PFN3, PFN4, PFN1, PFN2, 123594371 [PFN]) and VASP/ENAH.
TLN2/TLN1 activates ITGA2B/ITGB3.
VASP/ENAH activates ACTB/ACTG1.
PFN3 group activates ACTB/ACTG1.
The complex of SRC + FARP2 activates CDC42/123588740 [CDC42].
CDC42/123588740 [CDC42] activates ACTB/ACTG1 and the complex of PRKCZ/PRKCI + PARD6A/PARD6B/PARD6G + PARD3.
RASSF5 activates ITGAL group (ITGAL, ITGB2, ITGB1, 123588941 [ITGAM]).
RGS14 activates ITGAL group.
KRIT1 activates CTNNB1.
CTNNB1 activates CDH1.
AFDN activates CTNND1.
AFDN inhibits SIPA1.
SIPA1 activates RAP1A/RAP1B.
CTNND1 activates CDH1.
The complex of VAV2/VAV3/VAV1 + TIAM1 activates RAC1/RAC2/RAC3.
RAC1/RAC2/RAC3 activates the complex of PRKCZ/PRKCI + PARD6A/PARD6B/PARD6G + PARD3.
PIK3CD group activates AKT2/AKT1/AKT3.
MAP2K3/MAP2K6 activates MAPK12 group (MAPK12, MAPK11, MAPK14, MAPK13).
BRAF activates MAP2K1/MAP2K2.
MAP2K1/MAP2K2 activates MAPK1/MAPK3 by phosphorylation.
PRKD2/PRKD3/PRKD1 activates ITGAL group.
F2R group (F2R, F2RL3, P2RY1, LPAR1, LPAR2, LPAR3, LPAR4, LPAR5, ADORA2A, ADORA2B) activates GNAQ.
GNAQ activates PLCB1 group (PLCB1, PLCB4, PLCB2, PLCB3).
PLCB1 group activates Diacylglycerol and Calcium cation.
Calcium cation activates RASGRP2.
RASGRP2 activates RAP1A/RAP1B.
Diacylglycerol activates RASGRP3.
RASGRP3 activates RAP1A/RAP1B.
SIPA1L2 activates RAP1A/RAP1B.
EGF group (EGF, FGF1, FGF2, FGF10, FGF8, FGF20, FGF7, FGF9, FGF17, FGF6, FGF16, FGF5, FGF4, FGF3, FGF22, FGF18, FGF19, FGF21, FGF23, NGF, INS, IGF1, PDGFA, PDGFB, PDGFC, PDGFD, CSF1, KITLG, VEGFA, VEGFB, PGF, VEGFC, VEGFD, HGF, ANGPT1, ANGPT2, ANGPT4, EFNA1, EFNA4, EFNA3, EFNA2, EFNA5) activates EGFR group (EGFR, FGFR1, FGFR2, FGFR3, FGFR4, NGFR, INSR, IGF1R, PDGFRA, PDGFRB, CSF1R, KIT, FLT1, FLT4, KDR, MET, TEK, EPHA2).
EGFR group activates PLCB1 group and CRKL/CRK.
CRKL/CRK activates RAPGEF1.
RAPGEF1 activates RAP1A/RAP1B.
CDH1 activates RAPGEF1.
BCAR1 activates CRKL/CRK.
CTNNB1 activates MAGI1/MAGI2.
MAGI1/MAGI2 activates RAPGEF2/RAPGEF6.
RAPGEF2/RAPGEF6 activates RAP1A/RAP1B.
LAT activates the complex of LCP2 + SKAP1.
PLCG1 activates Diacylglycerol and Calcium cation.
Diacylglycerol activates PRKCA/PRKCB/PRKCG.
PRKCA/PRKCB/PRKCG activates PRKD2/PRKD3/PRKD1.
PRKD2/PRKD3/PRKD1 activates RAP1A/RAP1B.
The complex of LCP2 + SKAP1 activates RAP1A/RAP1B.
GTP binds RAP1A/RAP1B.
HRAS group (HRAS, KRAS, NRAS, RRAS) activates BRAF, RAF1 and PLCE1.
HRAS group binds GTP.
RAF1 activates MAP2K1/MAP2K2.

[Genes]
PIK3CD (123599786): phosphatidylinositol-4,5-bisphosphate 3-kinase catalytic subunit alpha/beta/delta [K00922; EC 2.7.1.153]
PIK3CA (123611221): phosphatidylinositol-4,5-bisphosphate 3-kinase catalytic subunit alpha/beta/delta [K00922; EC 2.7.1.153]
PIK3CB (123611503): phosphatidylinositol-4,5-bisphosphate 3-kinase catalytic subunit alpha/beta/delta [K00922; EC 2.7.1.153]
PLCG1 (123580203): phosphatidylinositol phospholipase C, gamma-1 [K01116; EC 3.1.4.11]
CTNNB1 (123575759): catenin beta 1 [K02105]
CALM3 (123578148): calmodulin [K02183]
CALM2 (123580752): calmodulin [K02183]
CALML4 (123582821): calmodulin [K02183]
CALM1 (123584214): calmodulin [K02183]
123590535: calmodulin [K02183]
123590817: calmodulin [K02183]
CALML6 (123599782): calmodulin [K02183]
NGF (123598513): nerve growth factor, beta [K02582]
NGFR (123603500): (RefSeq) tumor necrosis factor receptor superfamily member 16 [K02583]
123597809: phosphoinositide-3-kinase regulatory subunit alpha/beta/delta [K02649]
PIK3R1 (123606583): phosphoinositide-3-kinase regulatory subunit alpha/beta/delta [K02649]
PIK3R2 (123607407): phosphoinositide-3-kinase regulatory subunit alpha/beta/delta [K02649]
PRKCA (123603949): classical protein kinase C alpha type [K02677; EC 2.7.11.13]
HRAS (123602147): GTPase HRas [K02833]
F2R (123607055): coagulation factor II (thrombin) receptor [K03914]
DRD2 (123600672): dopamine receptor D2 [K04145]
F2RL3 (123605489): coagulation factor II (thrombin) receptor-like 3 [K04236]
PARD3 (123592067): partitioning defective protein 3 [K04237]
ADORA2A (123587464): adenosine receptor A2a [K04266]
ADORA2B (123603070): adenosine receptor A2b [K04267]
P2RY1 (123611374): P2Y purinoceptor 1 [K04270]
LPAR4 (123594768): lysophosphatidic acid receptor 4 [K04275]
CNR1 (123608714): cannabinoid receptor 1 [K04277]
LPAR1 (123593580): lysophosphatidic acid receptor 1 [K04289]
LPAR2 (123605537): lysophosphatidic acid receptor 2 [K04291]
LPAR3 (123598148): lysophosphatidic acid receptor 3 [K04294]
RAPGEF4 (123599084): Rap guanine nucleotide exchange factor 4 [K04351]
RAP1A (123598443): Ras-related protein Rap-1A [K04353]
EGF (123593848): epidermal growth factor [K04357]
FGF10 (123576934): fibroblast growth factor [K04358]
FGF8 (123577520): fibroblast growth factor [K04358]
FGF20 (123582659): fibroblast growth factor [K04358]
FGF7 (123583048): fibroblast growth factor [K04358]
FGF9 (123585684): fibroblast growth factor [K04358]
FGF17 (123587848): fibroblast growth factor [K04358]
FGF6 (123590641): fibroblast growth factor [K04358]
FGF16 (123594881): fibroblast growth factor [K04358]
FGF5 (123595788): fibroblast growth factor [K04358]
FGF4 (123602751): fibroblast growth factor [K04358]
FGF3 (123602752): fibroblast growth factor [K04358]
FGF22 (123604954): fibroblast growth factor [K04358]
FGF18 (123610716): fibroblast growth factor [K04358]
PDGFA (123588792): platelet-derived growth factor subunit A [K04359]
EGFR (123606208): epidermal growth factor receptor [K04361; EC 2.7.10.1]
FGFR1 (123588895): (RefSeq) fibroblast growth factor receptor 1 isoform X1 [K04362; EC 2.7.10.1]
PDGFRA (123595979): (RefSeq) platelet-derived growth factor receptor alpha [K04363; EC 2.7.10.1]
BRAF (123606964): B-Raf proto-oncogene serine/threonine-protein kinase [K04365; EC 2.7.11.1]
RAF1 (123605995): RAF proto-oncogene serine/threonine-protein kinase [K04366; EC 2.7.11.1]
MAP2K1 (123582852): mitogen-activated protein kinase kinase 1 [K04368; EC 2.7.12.2]
MAP2K2 (123605114): mitogen-activated protein kinase kinase 2 [K04369; EC 2.7.12.2]
MAPK1 (123587689): mitogen-activated protein kinase 1/3 [K04371; EC 2.7.11.24]
MAPK3 (123589819): mitogen-activated protein kinase 1/3 [K04371; EC 2.7.11.24]
RAC1 (123589226): Ras-related C3 botulinum toxin substrate 1 [K04392]
123588740: cell division control protein 42 [K04393]
CDC42 (123597344): cell division control protein 42 [K04393]
MAP2K3 (123603147): mitogen-activated protein kinase kinase 3 [K04432; EC 2.7.12.2]
MAP2K6 (123603984): mitogen-activated protein kinase kinase 6 [K04433; EC 2.7.12.2]
CRKL (123587674): C-crk adapter molecule crk [K04438]
CRK (123604418): C-crk adapter molecule crk [K04438]
MAPK12 (123590106): p38 MAP kinase [K04441; EC 2.7.11.24]
MAPK11 (123590107): p38 MAP kinase [K04441; EC 2.7.11.24]
MAPK14 (123609628): p38 MAP kinase [K04441; EC 2.7.11.24]
MAPK13 (123609632): p38 MAP kinase [K04441; EC 2.7.11.24]
AKT2 (123578945): RAC serine/threonine-protein kinase [K04456; EC 2.7.11.1]
AKT1 (123584351): RAC serine/threonine-protein kinase [K04456; EC 2.7.11.1]
AKT3 (123585219): RAC serine/threonine-protein kinase [K04456; EC 2.7.11.1]
RHOA (123607487): Ras homolog gene family, member A [K04513]
INS (123602754): insulin [K04526]
INSR (123607347): (RefSeq) insulin receptor isoform X1 [K04527; EC 2.7.10.1]
GNAO1 (123579178): guanine nucleotide-binding protein G(o) subunit alpha [K04534]
GNAI3 (123598399): guanine nucleotide-binding protein G(i) subunit alpha [K04630]
GNAI2 (123605651): guanine nucleotide-binding protein G(i) subunit alpha [K04630]
GNAI1 (123606376): guanine nucleotide-binding protein G(i) subunit alpha [K04630]
GNAQ (123593351): guanine nucleotide-binding protein G(q) subunit alpha [K04634]
ID1 (123580340): DNA-binding protein inhibitor ID1 [K04680]
IGF1R (123582544): (RefSeq) insulin-like growth factor 1 receptor isoform X1 [K05087; EC 2.7.10.1]
PDGFRB (123576400): (RefSeq) platelet-derived growth factor receptor beta isoform X1 [K05089; EC 2.7.10.1]
CSF1R (123576454): (RefSeq) macrophage colony-stimulating factor 1 receptor [K05090; EC 2.7.10.1]
KIT (123595976): (RefSeq) mast\/stem cell growth factor receptor Kit isoform X1 [K05091; EC 2.7.10.1]
FGFR2 (123577431): (RefSeq) fibroblast growth factor receptor 2 isoform X1 [K05093; EC 2.7.10.1]
FGFR3 (123596278): (RefSeq) fibroblast growth factor receptor 3 isoform X1 [K05094; EC 2.7.10.1]
FGFR4 (123581347): (RefSeq) fibroblast growth factor receptor 4 isoform X1 [K05095; EC 2.7.10.1]
FLT1 (123591409): FMS-like tyrosine kinase 1 [K05096; EC 2.7.10.1]
FLT4 (123601348): FMS-like tyrosine kinase 4 [K05097; EC 2.7.10.1]
KDR (123595975): (RefSeq) vascular endothelial growth factor receptor 2 [K05098; EC 2.7.10.1]
MET (123606743): proto-oncogene tyrosine-protein kinase Met [K05099; EC 2.7.10.1]
EPHA2 (123597247): Eph receptor A2 [K05103; EC 2.7.10.1]
TEK (123593747): (RefSeq) angiopoietin-1 receptor isoform X1 [K05121; EC 2.7.10.1]
GRIN1 (123593831): glutamate receptor ionotropic, NMDA 1 [K05208]
GRIN2A (123589657): glutamate receptor ionotropic, NMDA 2A [K05209]
GRIN2B (123591726): glutamate receptor ionotropic, NMDA 2B [K05210]
VEGFA (123608429): vascular endothelial growth factor A [K05448]
VEGFC (123584620): vascular endothelial growth factor C/D [K05449]
VEGFD (123595083): vascular endothelial growth factor C/D [K05449]
PDGFC (123591004): platelet derived growth factor C/D [K05450]
PDGFD (123600577): platelet derived growth factor C/D [K05450]
CSF1 (123598405): macrophage colony-stimulating factor 1 [K05453]
IGF1 (123590772): insulin-like growth factor 1 [K05459]
HGF (123606383): hepatocyte growth factor [K05460]
KITLG (123591545): KIT ligand [K05461]
EFNA1 (123585820): ephrin-A [K05462]
EFNA4 (123586731): ephrin-A [K05462]
EFNA3 (123586733): ephrin-A [K05462]
EFNA2 (123604991): ephrin-A [K05462]
EFNA5 (123609353): ephrin-A [K05462]
ANGPT1 (123585597): angiopoietin 1 [K05465]
ANGPT2 (123584228): angiopoietin 2 [K05466]
ANGPT4 (123580374): angiopoietin 4 [K05467]
MAGI2 (123606369): atrophin-1 interacting protein 1 [K05629]
MAGI1 (123605832): atrophin-1 interacting protein 3 (BAI1-associated protein 1) [K05631]
CDH1 (123579359): (RefSeq) cadherin-1 [K05689]
CTNND1 (123601710): catenin (cadherin-associated protein), delta 1 [K05690]
ACTB (123589369): actin beta/gamma 1 [K05692]
ACTG1 (123604130): actin beta/gamma 1 [K05692]
AFDN (123609302): afadin [K05702]
SRC (123580240): tyrosine-protein kinase Src [K05704; EC 2.7.10.2]
ITGAL (123588850): (RefSeq) integrin alpha-L isoform X1 [K05718]
ITGB1 (123590499): (RefSeq) integrin beta-1 isoform X1 [K05719]
BCAR1 (123579458): breast cancer anti-estrogen resistance 1 [K05726]
VAV2 (123593533): guanine nucleotide exchange factor VAV [K05730]
VAV3 (123598355): guanine nucleotide exchange factor VAV [K05730]
VAV1 (123605214): guanine nucleotide exchange factor VAV [K05730]
TIAM1 (123575910): T-lymphoma invasion and metastasis-inducing protein 1 [K05731]
ENAH (123585294): enabled [K05746]
PFN3 (123581247): profilin [K05759]
PFN4 (123581463): profilin [K05759]
123594371: profilin [K05759]
PFN1 (123604257): profilin [K05759]
PFN2 (123611408): profilin [K05759]
PLCB1 (123580491): phosphatidylinositol phospholipase C, beta [K05858; EC 3.1.4.11]
PLCB4 (123580494): phosphatidylinositol phospholipase C, beta [K05858; EC 3.1.4.11]
PLCB2 (123583174): phosphatidylinositol phospholipase C, beta [K05858; EC 3.1.4.11]
PLCB3 (123601890): phosphatidylinositol phospholipase C, beta [K05858; EC 3.1.4.11]
PLCE1 (123576848): phosphatidylinositol phospholipase C, epsilon [K05860; EC 3.1.4.11]
PRKCI (123611263): atypical protein kinase C iota type [K06069; EC 2.7.11.13]
PRKD2 (123578141): protein kinase D [K06070; EC 2.7.11.13]
PRKD3 (123581235): protein kinase D [K06070; EC 2.7.11.13]
PRKD1 (123583496): protein kinase D [K06070; EC 2.7.11.13]
FARP2 (123599735): FERM, RhoGEF and pleckstrin domain protein 2 [K06082]
PARD6A (123579321): partitioning defective protein 6 [K06093]
PARD6B (123580021): partitioning defective protein 6 [K06093]
PARD6G (123587956): partitioning defective protein 6 [K06093]
TLN2 (123582909): talin [K06271]
TLN1 (123593556): talin [K06271]
VASP (123578194): vasodilator-stimulated phosphoprotein [K06274]
RAPGEF1 (123593356): Rap guanine nucleotide exchange factor 1 [K06277]
123588941: integrin alpha-M-like isoform X1 [K06461]
ITGB2 (123610471): (RefSeq) integrin beta-2 [K06464]
ITGA2B (123603824): (RefSeq) integrin alpha-IIb [K06476]
ITGB3 (123603873): (RefSeq) integrin beta-3 [K06493]
LCP2 (123610830): lymphocyte cytosolic protein 2 [K07361]
LAT (123589763): linker for activation of T cells family member 1 [K07362]
KRAS (123591324): GTPase KRas [K07827]
NRAS (123598503): GTPase NRas [K07828]
RRAS (123578739): Ras-related protein R-Ras [K07829]
MRAS (123611509): Ras-related protein M-Ras [K07831]
RALA (123606250): Ras-related protein Ral-A [K07834]
RALB (123598792): Ras-related protein Ral-B [K07835]
RAP1B (123591646): Ras-related protein Rap-1B [K07836]
RAC2 (123590366): Ras-related C3 botulinum toxin substrate 2 [K07860]
RAC3 (123604163): Ras-related C3 botulinum toxin substrate 3 [K07861]
SIPA1 (123602294): signal-induced proliferation-associated gene 1 [K08013]
RAPGEF3 (123591381): Rap guanine nucleotide exchange factor 3 [K08014]
RASSF5 (123586786): Ras association domain-containing protein 5 [K08015]
RAPGEF2 (123590735): Rap guanine nucleotide exchange factor 2 [K08018]
RAPGEF5 (123606538): Rap guanine nucleotide exchange factor 5 [K08019]
RAPGEF6 (123603234): Rap guanine nucleotide exchange factor 6 [K08020]
ADCY1 (123606170): adenylate cyclase 1 [K08041; EC 4.6.1.1]
ADCY2 (123578972): adenylate cyclase 2 [K08042; EC 4.6.1.1]
ADCY3 (123581454): adenylate cyclase 3 [K08043; EC 4.6.1.1]
ADCY4 (123583456): adenylate cyclase 4 [K08044; EC 4.6.1.1]
ADCY5 (123610975): adenylate cyclase 5 [K08045; EC 4.6.1.1]
ADCY6 (123590984): adenylate cyclase 6 [K08046; EC 4.6.1.1]
ADCY7 (123579125): adenylate cyclase 7 [K08047; EC 4.6.1.1]
ADCY8 (123585446): adenylate cyclase 8 [K08048; EC 4.6.1.1]
ADCY9 (123589145): adenylate cyclase 9 [K08049; EC 4.6.1.1]
LPAR5 (123590007): lysophosphatidic acid receptor 5 [K08390]
RALGDS (123592422): ral guanine nucleotide dissociation stimulator [K08732]
RASGRP2 (123601909): RAS guanyl-releasing protein 2 [K12361]
RASGRP3 (123581256): RAS guanyl-releasing protein 3 [K12362]
ARAP3 (123605142): Arf-GAP with Rho-GAP domain, ANK repeat and PH domain-containing protein 3 [K12490]
THBS1 (123583187): thrombospondin 1 [K16857]
VEGFB (123601880): vascular endothelial growth factor B [K16858]
PGF (123584086): placenta growth factor [K16859]
PDGFB (123591371): platelet-derived growth factor subunit B [K17386]
DOCK4 (123606715): dedicator of cytokinesis protein 4 [K17697]
SKAP1 (123603531): src kinase associated phosphoprotein 1 [K17699]
RAP1GAP (123597337): RAP1 GTPase activating protein 1 [K17700]
SIPA1L2 (123576466): signal-induced proliferation-associated 1 like protein 2 [K17702]
SIPA1L3 (123578201): signal-induced proliferation-associated 1 like protein 3 [K17703]
APBB1IP (123591401): amyloid beta A4 precursor protein-binding family B member 1-interacting protein [K17704]
KRIT1 (123607544): Krev interaction trapped protein 1 [K17705]
RGS14 (123581294): regulator of G-protein signaling 14 [K17706]
FGF1 (123605365): fibroblast growth factor 1 [K18496]
FGF2 (123592854): fibroblast growth factor 2 [K18497]
PRKCZ (123597041): atypical protein kinase C zeta type [K18952; EC 2.7.11.13]
PRKCB (123589468): classical protein kinase C beta type [K19662; EC 2.7.11.13]
PRKCG (123578626): classical protein kinase C gamma type [K19663; EC 2.7.11.13]
FGF23 (123591769): fibroblast growth factor 23 [K22428]
FGF21 (123578082): fibroblast growth factor 21 [K22429]
FGF19 (123602058): fibroblast growth factor 19 [K22603]
